Solute transport > channels > VIC superfamily > cation channel (DMI1)
Citrus clementina, MapMan bin assignment (PLAZA 5.0)

Identifier: 24.3.2.5
Parent bin: Solute transport > channels > VIC superfamily

Genes assigned to this bin (3):
- LOC18033008 (putative ion channel POLLUX-like 2)
- LOC18042260 (ion channel DMI1)
- LOC18046138 (ion channel CASTOR)
